# Lysine biosynthesis - Cycloclasticus zancles
KEGG pathway cza00300
Organism: Cycloclasticus zancles (Prokaryotes > Bacteria > other Gammaproteobacteria > Cycloclasticus)
Genes are placed on KEGG's reference pathway by orthology. The organism may not use every step.
Class: Metabolism > Amino acid metabolism

Lysine biosynthesis, succinyl-DAP pathway, aspartate => lysine (module M00016, complete in this genome):
1) L-Aspartate => 4-Phospho-L-aspartate. ATP + L-Aspartate <=> ADP + 4-Phospho-L-aspartate (R00480, EC 2.7.2.4). Catalysed by aspartate kinase: lysC (CYCME_1713), lysC2 (CYCME_1718).
2) 4-Phospho-L-aspartate => L-Aspartate 4-semialdehyde. L-Aspartate 4-semialdehyde + Orthophosphate + NADP+ <=> 4-Phospho-L-aspartate + NADPH + H+ (R02291, EC 1.2.1.11). Catalysed by aspartate-semialdehyde dehydrogenase: asd (CYCME_1072).
3) L-Aspartate 4-semialdehyde => (2S,4S)-4-Hydroxy-2,3,4,5-tetrahydrodipicolinate. L-Aspartate 4-semialdehyde + Pyruvate <=> (2S,4S)-4-Hydroxy-2,3,4,5-tetrahydrodipicolinate + H2O (R10147, EC 4.3.3.7). Catalysed by 4-hydroxy-tetrahydrodipicolinate synthase: dapA (CYCME_1925), dapA2 (CYCME_2208).
4) (2S,4S)-4-Hydroxy-2,3,4,5-tetrahydrodipicolinate => 2,3,4,5-Tetrahydrodipicolinate. 2,3,4,5-Tetrahydrodipicolinate + NAD+ + H2O <=> (2S,4S)-4-Hydroxy-2,3,4,5-tetrahydrodipicolinate + NADH + H+ (R04198, EC 1.17.1.8). Catalysed by 4-hydroxy-tetrahydrodipicolinate reductase: dapB (CYCME_1006). Alternatively: 2,3,4,5-Tetrahydrodipicolinate + NADP+ + H2O <=> (2S,4S)-4-Hydroxy-2,3,4,5-tetrahydrodipicolinate + NADPH + H+ (R04199, EC 1.17.1.8). Catalysed by 4-hydroxy-tetrahydrodipicolinate reductase: dapB.
5) 2,3,4,5-Tetrahydrodipicolinate => N-Succinyl-2-L-amino-6-oxoheptanedioate. Succinyl-CoA + 2,3,4,5-Tetrahydrodipicolinate + H2O <=> CoA + N-Succinyl-2-L-amino-6-oxoheptanedioate (R04365, EC 2.3.1.117). Catalysed by 2,3,4,5-tetrahydropyridine-2,6-dicarboxylate N-succinyltransferase: dapD (CYCME_1083).
6) N-Succinyl-2-L-amino-6-oxoheptanedioate <=> N-Succinyl-LL-2,6-diaminoheptanedioate. N-Succinyl-LL-2,6-diaminoheptanedioate + 2-Oxoglutarate <=> N-Succinyl-2-L-amino-6-oxoheptanedioate + L-Glutamate (R04475, EC 2.6.1.17). Catalysed by acetylornithine/N-succinyldiaminopimelate aminotransferase: argD (CYCME_2384); N-succinyldiaminopimelate aminotransferase: dapC (CYCME_1084).
7) N-Succinyl-LL-2,6-diaminoheptanedioate => LL-2,6-Diaminoheptanedioate. N-Succinyl-LL-2,6-diaminoheptanedioate + H2O <=> Succinate + LL-2,6-Diaminoheptanedioate (R02734, EC 3.5.1.18). Catalysed by succinyl-diaminopimelate desuccinylase: dapE (CYCME_1081).
8) LL-2,6-Diaminoheptanedioate <=> meso-2,6-Diaminoheptanedioate (R02735, EC 5.1.1.7). Catalysed by diaminopimelate epimerase: CYCME_0355.
9) meso-2,6-Diaminoheptanedioate => L-Lysine. meso-2,6-Diaminoheptanedioate <=> L-Lysine + CO2 (R00451, EC 4.1.1.20). Catalysed by diaminopimelate decarboxylase: CYCME_0354.

Further reactions:
meso-2,6-Diaminoheptanedioate => UDP-N-acetylmuramoyl-L-alanyl-gamma-D-glutamyl-meso-2,6-diaminopimelate. ATP + UDP-N-acetylmuramoyl-L-alanyl-D-glutamate + meso-2,6-Diaminoheptanedioate <=> ADP + Orthophosphate + UDP-N-acetylmuramoyl-L-alanyl-gamma-D-glutamyl-meso-2,6-diaminopimelate (R02788, EC 6.3.2.13). Catalysed by UDP-N-acetylmuramoyl-L-alanyl-D-glutamate--2,6-diaminopimelate ligase: murE (CYCME_2288).
UDP-N-acetylmuramoyl-L-alanyl-gamma-D-glutamyl-meso-2,6-diaminopimelate => UDP-N-acetylmuramoyl-L-alanyl-D-glutamyl-6-carboxy-L-lysyl-D-alanyl-D-alanine. ATP + UDP-N-acetylmuramoyl-L-alanyl-gamma-D-glutamyl-meso-2,6-diaminopimelate + D-Alanyl-D-alanine <=> ADP + Orthophosphate + UDP-N-acetylmuramoyl-L-alanyl-D-glutamyl-6-carboxy-L-lysyl-D-alanyl-D-alanine (R04617, EC 6.3.2.10). Catalysed by UDP-N-acetylmuramoyl-tripeptide--D-alanyl-D-alanine ligase: murF (CYCME_2287).
L-Homoserine <=> L-Aspartate 4-semialdehyde. L-Homoserine + NAD+ <=> L-Aspartate 4-semialdehyde + NADH + H+ (R01773, EC 1.1.1.3). Catalysed by homoserine dehydrogenase: thrA (CYCME_1556).
L-Homoserine <=> L-Aspartate 4-semialdehyde. L-Homoserine + NADP+ <=> L-Aspartate 4-semialdehyde + NADPH + H+ (R01775, EC 1.1.1.3). Catalysed by homoserine dehydrogenase: thrA.

Compounds on the reference map, across all species:
Acetyl-CoA; 2-Oxoglutarate; L-Lysine; L-Aspartate; L-Homoserine; 2-Oxoadipate; L-Aspartate 4-semialdehyde; N6-(L-1,3-Dicarboxypropyl)-L-lysine; LL-2,6-Diaminoheptanedioate; meso-2,6-Diaminoheptanedioate; L-2-Aminoadipate; (R)-2-Hydroxybutane-1,2,4-tricarboxylate; 4-Phospho-L-aspartate; L-2-Amino-6-oxoheptanedioate; 2,3,4,5-Tetrahydrodipicolinate; (Z)-But-1-ene-1,2,4-tricarboxylate; L-2-Aminoadipate 6-semialdehyde; N6-Acetyl-LL-2,6-diaminoheptanedioate; N-Succinyl-LL-2,6-diaminoheptanedioate; N-Succinyl-2-L-amino-6-oxoheptanedioate; UDP-N-acetylmuramoyl-L-alanyl-gamma-D-glutamyl-meso-2,6-diaminopimelate; UDP-N-acetylmuramoyl-L-alanyl-D-glutamyl-6-carboxy-L-lysyl-D-alanyl-D-alanine; alpha-Aminoadipoyl-S-acyl enzyme; N-Acetyl-L-2-amino-6-oxopimelate; L-2-Aminoadipate adenylate; Homoisocitrate; L-Pyrrolysine; LysW-gamma-L-alpha-aminoadipate; LysW-gamma-L-alpha-aminoadipyl 6-phosphate; LysW-gamma-L-alpha-aminoadipate 6-semialdehyde; LysW-gamma-L-lysine; (2S,4S)-4-Hydroxy-2,3,4,5-tetrahydrodipicolinate; (2R,3R)-3-Methylornithine; (2R,3R)-3-Methylornithinyl-N6-lysine; (2R,3R)-3-Methylglutamyl-5-semialdehyde-N6-lysine

Modules complete in this genome:
Lysine biosynthesis, succinyl-DAP pathway, aspartate => lysine (M00016)

Related pathways:
Glycolysis / Gluconeogenesis; Citrate cycle (TCA cycle); Alanine, aspartate and glutamate metabolism; Glycine, serine and threonine metabolism; Lysine degradation; Peptidoglycan biosynthesis; Pyruvate metabolism
